One subsystem of 16bestgem Desmarestia herbacea MALE, a genome-scale metabolic model of Desmarestia herbacea: 3 reactions and 7 genes.

1. RXN-22366
   ATP [cytosol] + an arsenite-[ArsD arsenite metallochaperone] complex [cytosol] + 4 H2O [cytosol] → ADP [cytosol] + phosphate [cytosol] + arsenous acid [extracellular] + an [ArsD arsenite metallochaperone] [cytosol] + H+ [cytosol]
   Genes: (D_herbacea_M_contig332_8907_1) or (D_herbacea_M_contig17_3829_1) or (D_herbacea_M_contig318_8506_1) or (D_herbacea_M_contig332_8907_1 and D_herbacea_M_contig332_8906_1) or (D_herbacea_M_contig332_8906_1)

2. arsenate reductase (glutaredoxin)
   arsenate + glutathione + a reduced glutaredoxin + 2 H+ → arsenous acid + a [glutaredoxin]-glutathione disulfide + H2O  (cytosol)
   Genes: (D_herbacea_M_contig332_8912_1) or (D_herbacea_M_contig233_6333_1) or (D_herbacea_M_contig99_16205_1)

3. RXN-21019
   arsenous acid + 3 glutathione → arsenic triglutathione + 3 H2O  (cytosol)

Subsystem: arsenate detoxification I